One subsystem of EMBL GEMs Desulfotomaculum alcoholivorax DSM 16058, a genome-scale metabolic model of Desulfotomaculum alcoholivorax DSM 16058: 7 reactions and 8 genes.
The model file names no subsystems; reactions are grouped by the subsystem or pathway that their identifiers have in BiGG, VMH, KEGG or MetaCyc, so a group may be only a fragment of its pathway.

- Citrate <-> Isocitrate in the cytosol. Aconitase (EC 4.2.1.3), encoded by WP_027365184.1.
- Cis-Aconitate + H2O <-> Isocitrate in the cytosol. Aconitase (half-reaction B, Isocitrate hydro-lyase) (EC 4.2.1.3), encoded by WP_027365184.1.
- Isocitrate + Nicotinamide adenine dinucleotide phosphate <-> 2-Oxoglutarate + CO2 + Nicotinamide adenine dinucleotide phosphate - reduced in the cytosol. Isocitrate dehydrogenase (NADP) (EC 1.1.1.42), encoded by WP_027363885.1.
- Citrate <-> Cis-Aconitate + H2O in the cytosol. Aconitase (half-reaction A, Citrate hydro-lyase) (EC 4.2.1.3), encoded by WP_027365184.1.
- Fumarate + H2O <-> L-Malate in the cytosol. Fumarase (EC 4.2.1.2), encoded by WP_027363704.1 and WP_027363705.1.
- L-Malate + Nicotinamide adenine dinucleotide <-> H+ + Nicotinamide adenine dinucleotide - reduced + Oxaloacetate in the cytosol. Malate dehydrogenase (EC 1.1.1.37), encoded by WP_027363697.1 or WP_027365931.1.
- ATP + Coenzyme A + Succinate <-> ADP + Phosphate + Succinyl-CoA in the cytosol. Succinyl-CoA synthetase (ADP-forming) (EC 6.2.1.5), encoded by WP_027363702.1 and WP_027363703.1.

Subsystem: Citric Acid Cycle